Carnitine biosynthesis in Cryptococcus floricola

Class: Amine and polyamine biosynthesis. Proteins placed by automatic annotation (unreviewed entries).

Other members. Genes: B9479_007695 (A0A5D3AM42)
